Na+-translocating Fd:NADH oxidoreductase in Odoribacter splanchnicus DSM 20712

Genome GCF_000190535.1 (Bacteroidota); 6 of 6 orthologous groups present.

- RnfA, Na+-translocating ferredoxin:NAD+ oxidoreductase RNF, RnfA subunit (COG4657; EC 7.2.1.2): ODOSP_RS06975 (WP_013611650.1, 190 aa)
  2 reduced [2Fe-2S]-[ferredoxin] + Na(+)(in) + NAD(+) + H(+) = 2 oxidized [2Fe-2S]-[ferredoxin] + Na(+)(out) + NADH
- RnfB, Na+-translocating ferredoxin:NAD+ oxidoreductase RNF, RnfB subunit (COG2878; EC 7.2.1.2): ODOSP_RS00935 (WP_013610546.1, 452 aa), ODOSP_RS06950 (WP_013611645.1, 330 aa)
  2 reduced [2Fe-2S]-[ferredoxin] + Na(+)(in) + NAD(+) + H(+) = 2 oxidized [2Fe-2S]-[ferredoxin] + Na(+)(out) + NADH
- RnfC, Na+-translocating ferredoxin:NAD+ oxidoreductase  RNF, RnfC subunit (COG4656; EC 7.2.1.2): ODOSP_RS06955 (WP_013611646.1, 443 aa)
  2 reduced [2Fe-2S]-[ferredoxin] + Na(+)(in) + NAD(+) + H(+) = 2 oxidized [2Fe-2S]-[ferredoxin] + Na(+)(out) + NADH
- RnfD, Na+-translocating ferredoxin:NAD+ oxidoreductase  RNF, RnfD subunit (COG4658; EC 7.2.1.2): ODOSP_RS06960 (WP_041556516.1, 329 aa)
  2 reduced [2Fe-2S]-[ferredoxin] + Na(+)(in) + NAD(+) + H(+) = 2 oxidized [2Fe-2S]-[ferredoxin] + Na(+)(out) + NADH
- RnfE, Na+-translocating ferredoxin:NAD+ oxidoreductase  RNF, RnfE subunit (COG4660; EC 7.2.1.2): ODOSP_RS06970 (WP_013611649.1, 195 aa)
  2 reduced [2Fe-2S]-[ferredoxin] + Na(+)(in) + NAD(+) + H(+) = 2 oxidized [2Fe-2S]-[ferredoxin] + Na(+)(out) + NADH
- RnfG, Na+-translocating ferredoxin:NAD+ oxidoreductase RNF, RnfG subunit (COG4659; EC 7.2.1.2): ODOSP_RS06965 (WP_013611648.1, 205 aa)
  2 reduced [2Fe-2S]-[ferredoxin] + Na(+)(in) + NAD(+) + H(+) = 2 oxidized [2Fe-2S]-[ferredoxin] + Na(+)(out) + NADH
